One subsystem of AGORA2 Kocuria rhizophila P7 4, a genome-scale metabolic model of Kocuria rhizophila P7 4, version 2.01: 12 reactions and 17 genes.
Reactions are grouped by the subsystem they have in other AGORA2 strains.

1. S-Alkyl-L-cysteine S-oxide alkyl-sulfenate-lyase
   S-Alkyl-L-cysteine S-oxide <-> 2-aminoacrylic acid + Alkyl sulfenate  (cytoplasm)
   Genes: qcrC [WP_019309217.1]

2. Adenosine phosphosulfate reductase (Menaquinol), EC 1.8.4.8
   Menaquinol 8 + Phosphoadenosine phosphosulfate -> 2 H+ + Menaquinone 8 + adenosine 3,5-bismonophosphate(4-) + Sulfite  (cytoplasm)
   Genes: 1029824.3.2397_12.peg

3. Sulfite reductase (ferredoxin), EC 1.8.7.1
   3 Oxidized ferredoxin + 3 H2O + Hydrogen sulfide <-> 3 Reduced ferredoxin + 2 H+ + Sulfite  (cytoplasm)
   Genes: GGK_RS0112085

4. sulfite reductase (NADPH2), EC 1.8.1.2
   5 H+ + 3 NADPH + Sulfite -> 3 H2O + Hydrogen sulfide + 3 NADP+  (cytoplasm)
   Genes: 1029824.3.2398_16.peg

5. Thiosulfate thiol sulfurtransferase
   2 Reduced glutathione + thiosulfate(2-) <-> Oxidized glutathione + Hydrogen sulfide + Sulfite  (cytoplasm)
   Genes: WP_019310466.1 or WP_019309430.1 or GGK_RS0102650 or GGK_RS0108155

6. thiol-containing-reductant:hydroperoxide oxidoreductase
   2 Aryl thiol + Hydroperoxide <-> H2O + alcohol + Oxidized thiol-containing reductant (R-S-S-R)  (cytoplasm)
   Genes: bcp [WP_019309316.1]

7. 2-mercaptoethanesulfonate,acetoacetate:NADP+ oxidoreductase
   Acetoacetate + Coenzyme M + NADP+ <-> CO2 + NADPH + 2-(2-Oxopropylthio)ethanesulfonate  (cytoplasm)
   Genes: WP_050899490.1

8. S-Methyl-3-phospho-1-thio-D-glycerate phosphohydrolase
   H2O + S-Methyl-3-phospho-1-thio-D-glycerate <-> H+ + S-Methyl-1-thio-D-glycerate + phosphate  (cytoplasm)
   Genes: GGK_RS0101245

9. Sulfoacetaldehyde acetyltransferase, EC 2.3.3.15
   phosphate + Sulfoacetaldehyde -> Acetyl phosphate + H+ + Sulfite  (cytoplasm)
   Genes: GGK_RS0110690

10. Sulfate adenyltransferase, EC 2.7.7.4
   ATP + GTP + H2O + sulfate -> 5-adenylyl sulfate(2-) + GDP + phosphate + Diphosphate  (cytoplasm)
   Genes: GGK_RS0112070 and (GGK_RS0112075 or WP_019311227.1)

11. AMP,sulfite:thioredoxin-disulfide oxidoreductase(adenosine-5-phosphosulfate-forming), EC 1.8.4.10
   H2O + Phosphoadenosine phosphosulfate + Reduced thioredoxin -> AMP + 2 H+ + phosphate + Sulfite + Oxidized thioredoxin  (cytoplasm)
   Genes: GGK_RS0112080 and GGK_RS0112080

12. Thioredoxin reductase (EC 1.8.1.9)
   H+ + NADPH + Oxidized thioredoxin <-> NADP+ + Reduced thioredoxin  (cytoplasm)
   Genes: GGK_RS0107875

Subsystem: Sulfur metabolism